Lipoprotein biosynthesis (N-acyl transfer) in Actinomadura darangshiensis

Class: Protein modification. Proteins placed by automatic annotation (unreviewed entries).

Member: apolipoprotein N-acyltransferase (EC 2.3.1.269). Genes: lnt (E1293_31585, A0A4V2YTD0)
  N-terminal S-1,2-diacyl-sn-glyceryl-L-cysteinyl-[lipoprotein] + a glycerophospholipid = N-acyl-S-1,2-diacyl-sn-glyceryl-L-cysteinyl-[lipoprotein] + a 2-acyl-sn-glycero-3-phospholipid + H(+) [RHEA:48228]
